A KEGG organism pathway
Organism: Pseudanabaena galeata (Prokaryotes > Bacteria > Cyanobacteriota > Pseudanabaena)
Genes are placed on KEGG's reference pathway by orthology. The organism may not use every step.
Only part of this genome's gene assignments is listed here.

Reactions:
- Acrylonitrile => Acrylamide. Acrylamide <=> Acrylonitrile + H2O (R05379, EC 4.2.1.84). Catalysed by nitrile hydratase subunit alpha: nthA (OA858_24495); nitrile hydratase subunit beta: nthB (OA858_24500).
- Phenylacetonitrile => 2-Phenylacetamide. Phenylacetonitrile + H2O <=> 2-Phenylacetamide (R07854, EC 4.2.1.84). Catalysed by nitrile hydratase subunit alpha: nthA; nitrile hydratase subunit beta: nthB.

Name of this pathway: Styrene degradation - Pseudanabaena galeata
KEGG pathway pgx00643
Class: Metabolism > Xenobiotics biodegradation and metabolism
